Roseitalea-porphyridii (paromita98/RECONSTRUCTION-OF-GENOME-SCALE-METABOLIC-MODEL): PWY66-429
Organism: Roseitalea porphyridii
9 reactions and 7 genes.

1. Octanoyl-[acyl-carrier protein]:malonyl-[acyl-carrier-protein] C-acyltransferase (decarboxylating) (rxn05343_c0), EC 2.3.1.179, 2.3.1.41
   H+ + Octanoyl-ACP + Malonyl-acyl-carrierprotein- -> CO2 + 3-oxodecanoyl-acp + ACP  (cytosol)
   Genes: NZ_CP036532_1_1339208_1340461 or NZ_CP036532_1_139637_140842 or NZ_CP036532_1_1434014_1434982 or NZ_CP036532_1_2526525_2527781 or NZ_CP036532_1_441983_443503 or NZ_CP036532_1_683691_682477 or NZ_CP036532_1_918124_916592

2. acetyl-CoA:[acyl-carrier-protein] S-acetyltransferase (rxn05349_c0), EC 2.3.1.180
   Acetyl-CoA + ACP <-> CoA + Acetyl-ACP  (cytosol)
   Genes: NZ_CP036532_1_1434014_1434982 or NZ_CP036532_1_441983_443503 or NZ_CP036532_1_918124_916592

3. Acyl-[acyl-carrier-protein]:malonyl-[acyl-carrier-protein] C-acyltransferase (decarboxylating) (rxn05347_c0), EC 2.3.1.179, 2.3.1.41
   H+ + Malonyl-acyl-carrierprotein- + Acetyl-ACP -> CO2 + Acetoacetyl-ACP + ACP  (cytosol)
   Genes: NZ_CP036532_1_1339208_1340461 or NZ_CP036532_1_139637_140842 or NZ_CP036532_1_1434014_1434982 or NZ_CP036532_1_2526525_2527781 or NZ_CP036532_1_441983_443503 or NZ_CP036532_1_683691_682477 or NZ_CP036532_1_918124_916592

4. Malonyl-CoA:[acyl-carrier-protein] S-malonyltransferase (rxn05465_c0), EC 2.3.1.86
   Malonyl-CoA + ACP -> CoA + Malonyl-acyl-carrierprotein-  (cytosol)
   Genes: NZ_CP036532_1_441983_443503 or NZ_CP036532_1_918124_916592

5. Tetradecanoyl-[acyl-carrier protein]:malonyl-[acyl-carrier-protein] C-acyltransferase (decarboxylating) (rxn05344_c0), EC 2.3.1.179, 2.3.1.41
   H+ + Myristoyl-ACP + Malonyl-acyl-carrierprotein- -> CO2 + 3-oxohexadecanoyl-acp + ACP  (cytosol)
   Genes: NZ_CP036532_1_1339208_1340461 or NZ_CP036532_1_139637_140842 or NZ_CP036532_1_1434014_1434982 or NZ_CP036532_1_2526525_2527781 or NZ_CP036532_1_441983_443503 or NZ_CP036532_1_683691_682477 or NZ_CP036532_1_918124_916592

6. dodecanoyl-[acyl-carrier-protein]:malonyl-[acyl-carrier-protein] C-acyltransferase (decarboxylating) (rxn05345_c0), EC 2.3.1.179, 2.3.1.41
   H+ + Dodecanoyl-ACP + Malonyl-acyl-carrierprotein- -> CO2 + 3-oxotetradecanoyl-acp + ACP  (cytosol)
   Genes: NZ_CP036532_1_1339208_1340461 or NZ_CP036532_1_139637_140842 or NZ_CP036532_1_1434014_1434982 or NZ_CP036532_1_2526525_2527781 or NZ_CP036532_1_441983_443503 or NZ_CP036532_1_683691_682477 or NZ_CP036532_1_918124_916592

7. butyryl-[acyl-carrier protein]:malonyl-[acyl-carrier-protein] C-acyltransferase (decarboxylating) (rxn05346_c0), EC 2.3.1.179, 2.3.1.41
   H+ + Butyryl-ACP + Malonyl-acyl-carrierprotein- -> CO2 + 3-Oxohexanoyl-[acp] + ACP  (cytosol)
   Genes: NZ_CP036532_1_1339208_1340461 or NZ_CP036532_1_139637_140842 or NZ_CP036532_1_1434014_1434982 or NZ_CP036532_1_2526525_2527781 or NZ_CP036532_1_441983_443503 or NZ_CP036532_1_683691_682477 or NZ_CP036532_1_918124_916592

8. Decanoyl-[acyl-carrier protein]:malonyl-[acyl-carrier-protein] C-acyltransferase (decarboxylating) (rxn05348_c0), EC 2.3.1.179, 2.3.1.41
   H+ + Decanoyl-ACP + Malonyl-acyl-carrierprotein- -> CO2 + 3-oxododecanoyl-acp + ACP  (cytosol)
   Genes: NZ_CP036532_1_1339208_1340461 or NZ_CP036532_1_139637_140842 or NZ_CP036532_1_1434014_1434982 or NZ_CP036532_1_2526525_2527781 or NZ_CP036532_1_441983_443503 or NZ_CP036532_1_683691_682477 or NZ_CP036532_1_918124_916592

9. hexanoyl-[acyl-carrier protein]:malonyl-[acyl-carrier-protein] C-acyltransferase (decarboxylating) (rxn05350_c0), EC 2.3.1.179, 2.3.1.41
   H+ + Hexanoyl-ACP + Malonyl-acyl-carrierprotein- -> CO2 + 3-oxooctanoyl-acp + ACP  (cytosol)
   Genes: NZ_CP036532_1_1339208_1340461 or NZ_CP036532_1_139637_140842 or NZ_CP036532_1_1434014_1434982 or NZ_CP036532_1_2526525_2527781 or NZ_CP036532_1_441983_443503 or NZ_CP036532_1_683691_682477 or NZ_CP036532_1_918124_916592